Organism: Brassica rapa ssp. Pekinensis
Source: ChinesecabbageCyc enzyme list, placed on PMN pathways by enzyme name (computationally predicted pathway/genome database)

Reactions in order:
1. D-glucopyranose + ATP => D-glucopyranose 6-phosphate + ADP + H+ (EC 2.7.1.1, 2.7.1.2)
   enzyme: hexokinase, encoded by BRAA09G012610.3.5C, BRAA03G056840.3.5C, BRAA09G058040.3.5C, BRAA05G019500.3.5C, BRAA05G028200.3.5C, BRAA10G006400.3.5C, BRAA06G003310.3.5C, BRAA07G000910.3.5C, BRAA01G018900.3.5C, BRAA08G003020.3.5C
   enzyme: glucokinase, encoded by BRAA01G001130.3.5C, BRAA08G022130.3.5C
2. α-D-glucose 6-phosphate <=> β-D-fructofuranose 6-phosphate (EC 5.3.1.9)
   enzyme: glucose-6-phosphate isomerase, encoded by BRAA09G020290.3.5C, BRAA03G052860.3.5C, BRAA01G015430.3.5C, BRAA07G010240.3.5C
3. L-glutamine + β-D-fructofuranose 6-phosphate <=> L-glutamate + D-glucosamine 6-phosphate (EC 2.6.1.16)
   no enzyme is linked to this step in the database
4. D-glucosamine 6-phosphate + acetyl-CoA => N-acetyl-D-glucosamine 6-phosphate + H+ + coenzyme A (EC 2.3.1.4)
   enzyme: glucosamine-6-phosphate acetyltransferase, encoded by BRAA10G023910.3.5C, BRAA02G006240.3.5C
5. N-acetyl-D-glucosamine 6-phosphate => N-acetyl-α-D-glucosamine 1-phosphate (EC 5.4.2.3)
   enzyme: phosphoacetylglucosamine mutase, encoded by BRAA03G008350.3.5C, BRAA10G022110.3.5C
6. UTP + N-acetyl-α-D-glucosamine 1-phosphate + H+ => UDP-N-acetyl-α-D-glucosamine + diphosphate (EC 2.7.7.23)
   enzyme: N-acetylglucosamine-1-phosphate uridyltransferase, encoded by BRAA09G035280.3.5C, BRAA05G010050.3.5C, BRAA06G043330.3.5C, BRAA08G010670.3.5C

Genes (24): BRAA09G012610.3.5C, BRAA03G056840.3.5C, BRAA09G058040.3.5C, BRAA05G019500.3.5C, BRAA05G028200.3.5C, BRAA10G006400.3.5C, BRAA06G003310.3.5C, BRAA01G001130.3.5C, BRAA07G000910.3.5C, BRAA01G018900.3.5C, BRAA08G003020.3.5C, BRAA08G022130.3.5C, BRAA09G020290.3.5C, BRAA03G052860.3.5C, BRAA01G015430.3.5C, BRAA07G010240.3.5C, BRAA10G023910.3.5C, BRAA02G006240.3.5C, BRAA03G008350.3.5C, BRAA10G022110.3.5C, BRAA09G035280.3.5C, BRAA05G010050.3.5C, BRAA06G043330.3.5C, BRAA08G010670.3.5C

This is the pathway UDP-N-acetyl-D-glucosamine biosynthesis II

Identifier: UDPNACETYLGALSYN-PWY
Synonyms: UDP-N-acetylgalactosamine biosynthesis; hexosamine biosynthetic pathway
Pathway class: UDP-N-acetyl-D-glucosamine Biosynthesis
Evidence in the reference record: computational

Summary (from the reference record of this pathway):
General Information: UDP-N-acetyl-α-D-glucosamine (UDP-GlcNAc) plays an important role in protein and lipid glycosylation in eukaryotes. The glycans on cell surface glycoproteins are instrumental for cell-cell or cell-matrix interactions, although their exact function is poorly understood [PMID 8278542]. Asn (N)-linked glycans (N-glycans) are components of most membrane-associated and secreted proteins in eukaryotic cells. N-glycans are assembled by the initial step of the transfer of a synthesized dolichol-linked oligosaccharide precursor en bloc to a nascent polypeptide chain in the endoplasmic reticulum (see dolichyl-diphosphooligosaccharide biosynthesis) [PMID 17138701]. UDP-GlcNAc also involves the generation of glycosylphosphatidylinositol linkers for anchoring a variety of cell surface molecules to the plasma membrane. Glycosylphosphatidylinositol assembly initiates with the transfer of GlcNAc from UDP-GlcNAc to an L-1-phosphatidyl-inositol (see reaction an L-1-phosphatidyl-inositol + UDP-N-acetyl-α-D-glucosamine = a 6-(N-acetyl-α-D-glucosaminyl)-1-phosphatidyl-1D-myo-inositol + UDP + H+) [PMID 15772281], which is catalyzed by O-linked N-acetylglucosamine transferases (OGTs). OGT activity is required during gametogenesis and embryogenesis [PMID 12136030]. Generation of UDP-GlcNAc is possible by both de novo synthesis (this pathway) and salvage pathways, and the respective enzymes have been identified. In Arabidopsis, enzymes have been predicted to catalyze all the steps of this pathway, but their catalytic activities remain to be ascertained.
